Organism: Mus musculus (translated from human by orthology)

Regulation collected from pathway and interaction resources:
1. Ednra (Endothelin-1 receptor) activates [this gene product] [Cellinker, HPRD, KEGG, SPIKE, Wang; PMID 7882989, 10789830, 16189514]
2. Adra1b activates [this gene product] [HPRD, SIGNOR, Wang; PMID 9481484, 1334487]
3. Chrm1 (Muscarinic acetylcholine receptor M1) activates [this gene product] [CA1, Cui2007, KEGG, Wang; PMID 12200418, 14976183]
4. Ednrb (Endothelin receptor type B) acts on [this gene product] [Cellinker, HPRD, Wang; PMID 7882989, 10789830]
5. Gnrhr (Gonadotropin-releasing hormone receptor) activates [this gene product] [KEGG, KEGG-MEDICUS, SPIKE, Wang; PMID 10734055, 1333052]
6. Htr2b (5-hydroxytryptamine receptor 2B) activates [this gene product] [HINT, HPRD, Wang; PMID 11916537, 8621713]
7. Adra1a (Alpha-1A adrenergic receptor) activates [this gene product] [CA1, Cui2007, KEGG, SIGNOR, Wang; PMID 1334487]
8. Agtr1a (Type-1 angiotensin II receptor A) activates [this gene product] [KEGG, SIGNOR, Wang; PMID 20181817]
9. Agtr1b (Type-1 angiotensin II receptor B) activates [this gene product] [KEGG, SIGNOR, Wang; PMID 20181817]
10. Bdkrb1 (B1 bradykinin receptor) activates [this gene product] [CA1, Cui2007, Wang; PMID 11379050]
11. Bdkrb2 (B2 bradykinin receptor) activates [this gene product] [HPRD, Wang; PMID 12130679]
12. Chrm2 (Muscarinic acetylcholine receptor M2) activates [this gene product] [HPRD, Wang; PMID 7797501]
13. Grm1 (Metabotropic glutamate receptor 1) activates [this gene product] [CA1, Cui2007, KEGG, Wang; PMID 12351712]
14. Htr2a (5-hydroxytryptamine receptor 2A) activates [this gene product] [HPRD, KEGG, Wang; PMID 11916537]
15. Kdr (Vascular endothelial growth factor receptor 2) acts on [this gene product] [HPRD, PhosphoPoint; PMID 12670961]
16. Plcb1 (1-phosphatidylinositol 4,5-bisphosphate phosphodiesterase beta-1) activates [this gene product] [SIGNOR, Wang; PMID 1322796]
17. Rgs2 (Regulator of G protein signaling 2) inhibits [this gene product] [CA1, Cui2007, Wang; PMID 14976183]
18. Trhr (Thyrotropin-releasing hormone receptor) activates [this gene product] [KEGG-MEDICUS, SIGNOR, Wang; PMID 27515033]
19. Signalling regulators without a cited paper, each activates [this gene product]: Adra1d, Avpr1a, Cckar, Chrm3, Cysltr1, Hrh1, Lhcgr, Tacr1, Tacr2, Tacr3 [KEGG, Wang]; Ar [Cui2007, Wang]; Arr3, Casr, Chrm5, Cxadr, Ffar1, Ghsr, Nr1i3, P2ry1, Psmg1, Pth1r, Slc33a1, Snrnp35, Spg7, Spr [KEGG]; Avpr1b, Cckbr, Cysltr2, Esr1, Esr2, F2r, F2rl3, Grm5, Grpr, Htr2c, Ltb4r2, Ntsr1, Oxtr, Prkaca, Ptafr, Ptger1, Ptger3, Ptgfr [Wang]; Kiss1r, Lpar1, Lpar4, Lpar5 [KEGG-MEDICUS]; Lpar2, Lpar3 [KEGG-MEDICUS, Wang]
20. Binding partners, no direction known: Agtr2 [Cui2007, Wang]; Cftr [HINT, SPIKE; PMID 17110338, 26618866, 17145710]; Gnb1 [Cui2007, HINT, Wang; PMID 35271311]; Pgrmc1 [Cui2007, Wang]; Tshr [HPRD, NetPath; PMID 8552586, 17891229]

Target: Gna11
Identifier: P21278
Protein name: Guanine nucleotide-binding protein subunit alpha-11